MapMan bin: Protein homeostasis > ubiquitin-proteasome system > ubiquitin-fold protein deconjugation > RUB deconjugation > COP9 signalosome complex > component CSN2
Species: Chlamydomonas reinhardtii
Database: MapMan bin assignment (PLAZA 5.0)
Identifier: 19.2.3.3.1.2
Parent bin: Protein homeostasis > ubiquitin-proteasome system > ubiquitin-fold protein deconjugation > RUB deconjugation > COP9 signalosome complex

Genes assigned to this bin (1):
- CHLRE_01g030800v5 (uncharacterized protein)
